L-alanine degradation via dehydrogenase pathway in Propionispora vibrioides

Class: Amino-acid degradation. Proteins placed by automatic annotation (unreviewed entries).

Sub-pathway: NH(3) and pyruvate from L-alanine
Step 1 of 1: alanine dehydrogenase (EC 1.4.1.1). Genes: SAMN04490178_12221 (A0A1H8XCB4)
  L-alanine + NAD(+) + H2O = pyruvate + NH4(+) + NADH + H(+) [RHEA:18405]
